Organism: Candidatus Manganitrophus noduliformans. Proteins placed by automatic annotation (unreviewed entries).

Sub-pathway: 3-deoxy-D-manno-octulosonate from D-ribulose 5-phosphate
Step 2 of 3: 3-deoxy-8-phosphooctulonate synthase (EC 2.5.1.55). Genes: kdsA (MNODULE_16910, A0A7X6DSB3)
  D-arabinose 5-phosphate + phosphoenolpyruvate + H2O = 3-deoxy-alpha-D-manno-2-octulosonate-8-phosphate + phosphate [RHEA:14053]

Pathway: 3-deoxy-D-manno-octulosonate biosynthesis (carbohydrate biosynthesis) in Candidatus Manganitrophus noduliformans.
